MapMan bin: Protein modification > hydroxylation > prolyl hydroxylase
Species: Davidia involucrata
Database: MapMan bin assignment (PLAZA 5.0)
Identifier: 18.9.1
Parent bin: Protein modification > hydroxylation

Genes assigned to this bin (11):
- Dinv28419
- Dinv31890
- Dinv42218
- Dinv30065
- Dinv38344
- Dinv08549
- Dinv22660
- Dinv33691
- Dinv15787
- Dinv26901
- Dinv34999
